Predicted complex ABCC2-CACNG2-PPIAL4G
Organism: Homo sapiens
Complex Portal accession: CPX-10918

Components:
- PPIAL4G (Peptidyl-prolyl cis-trans isomerase A-like 4G, UniProt P0DN37)
- ABCC2 (ATP-binding cassette sub-family C member 2, UniProt Q92887)
- CACNG2 (Voltage-dependent calcium channel gamma-2 subunit, UniProt Q9Y698)

hu.MAP: huMAP3_06063.1
Evidence: machine learning method evidence used in automatic assertion (ECO:0008004)